Sec pathway in Trichothermofontia sichuanensis B231

Genome GCF_026240635.1 (Cyanobacteriota); 6 of 9 orthologous groups present.

- SecA, Preprotein translocase subunit SecA (COG0653): OOK60_RS12660 (WP_265900860.1, 933 aa)
- SecE, Preprotein translocase subunit SecE (COG0690): OOK60_RS00270 (WP_265902066.1, 74 aa)
- SecY, Preprotein translocase subunit SecY (COG0201): OOK60_RS09800 (WP_265900339.1, 437 aa)
- Srp, Signal recognition particle GTPase Srp/Ffh (COG0541): OOK60_RS06410 (WP_265903521.1, 477 aa)
- FtsY, Signal recognition particle GTPase FtsY (COG0552): OOK60_RS09385 (WP_265904071.1, 614 aa)
- YidC, Membrane protein insertase Oxa1/YidC/SpoIIIJ (COG0706): OOK60_RS08985 (WP_265903998.1, 408 aa)
Not found in this genome: SecB (COG1952), SecG (COG1314), Oxa1 (COG1422)
